Carbohydrate metabolism > nucleotide sugar biosynthesis > UDP-N-acetylglucosamine biosynthesis > salvage biosynthesis > N-acetylglucosamine kinase
Physcomitrium patens, MapMan bin assignment (MapMan store resource 542)

Identifier: 3.13.9.2.1
Parent bin: Carbohydrate metabolism > nucleotide sugar biosynthesis > UDP-N-acetylglucosamine biosynthesis > salvage biosynthesis

Genes assigned to this bin (2):
- pp3c17_6390v3.1
- pp3s34_420v3.1
